superpathway of anthocyanin biosynthesis (from pelargonidin 3-O-glucoside)

Organism: Phyllostachys edulis
Source: MosobambooCyc enzyme list, placed on PMN pathways by enzyme name (computationally predicted pathway/genome database)

Reaction steps:
1. UDP-α-D-glucose + pelargonidin-3-O-β-D-glucoside => pelargonidin 3-O-sophoroside + UDP + H+ (EC 2.4.1.-; RXN-8177)
   no enzyme is linked to this step in the database
[pelargonidin conjugates biosynthesis]
2. UDP-β-L-rhamnose + pelargonidin-3-O-β-D-glucoside => pelargonidin-3-O-rutinoside + UDP + H+ (EC 2.4.1.-; RXN-7830)
   no enzyme is linked to this step in the database
3. UDP-α-D-glucose + pelargonidin-3-O-rutinoside => pelargonidin-3-O-rutinoside-5-O-β-D-glucoside + UDP + H+ (EC 2.4.1.116; RXN-7832)
   no enzyme is linked to this step in the database
4. pelargonidin-3-O-β-D-glucoside + UDP-α-D-glucose => pelargonidin-3,5-di-O-β-D-glucoside + UDP (EC 2.4.1; RXN-7828)
   no enzyme is linked to this step in the database
5. pelargonidin-3-O-β-D-glucoside + malonyl-CoA => pelargonidin-3-O-(6-O-malonyl-β-D-glucoside) + coenzyme A (EC 2.3.1.171; RXN-7834)
   enzyme: pelargonidin 3-O-glucoside 6\"-O-malonyltransferase, encoded by PH02Gene19999
6. pelargonidin-3-O-β-D-glucoside + (E)-caffeoyl-CoA => pelargonidin 3-O-β-D-caffeoylglucoside + pelargonidin 3-O-β-D-caffeoylglucoside + coenzyme A (EC 2.3.1; RXN-7997)
   no enzyme is linked to this step in the database
7. (E)-4-coumaroyl-CoA + pelargonidin-3-O-β-D-glucoside => pelargonidin 3-O-β-D-p-coumaroylglucoside + coenzyme A (EC 2.3.1.-; RXN-7998)
   no enzyme is linked to this step in the database
[salvianin biosynthesis]
8. UDP-α-D-glucose + pelargonidin 3-O-β-D-caffeoylglucoside => bisdemalonylsalvianin + UDP (EC 2.4.1; RXN-8140)
   no enzyme is linked to this step in the database
   follows step 6
9. pelargonidin-3,5-di-O-β-D-glucoside + (E)-caffeoyl-CoA => bisdemalonylsalvianin + coenzyme A (EC 2.3.1; RXN-8138)
   no enzyme is linked to this step in the database
   follows step 4
10. bisdemalonylsalvianin + malonyl-CoA => coenzyme A + monodemalonylsalvianin (EC 2.3.1.172; 2.3.1.172-RXN)
   enzyme: malonyl-CoA:pelargonidin-3-O-(6-caffeoyl-beta-D-glucoside)-5-O-beta-D-glucoside 6-O-malonyltransferase, encoded by PH02Gene31625
   follows step 8
11. monodemalonylsalvianin + malonyl-CoA => salvianin + coenzyme A (EC 2.3.1.214; RXN-8139)
   no enzyme is linked to this step in the database

Genes (2): PH02Gene19999, PH02Gene31625

Identifier: PWY-5312
Pathway class: Anthocyanin Biosynthesis
Sub-pathways: pelargonidin conjugates biosynthesis; salvianin biosynthesis
Expected taxonomic range: Spermatophyta
Expected taxonomic range: Magnoliopsida
References: PMID 11809447, 10066805, 10845463, 12481098, 15842621, 15165190, 11905966, 751641, 11598135

Summary (from the reference record of this pathway):
General background: The superpathway of anthocyanin biosynthesis that originates from pelargonidin 3-O-glucoside comprises the formation of compounds such as salvianin, anthocyanidin sophoroside and pelargondin conjugates. Those anthocyanins contribute to the wide variation of flower colors in various species being likewise attractive for pollinating insects and floriculturists. Salvianin, the predominant anthocyanin causing the scarlet flower coloration of Salvia splendens has two malonyl groups linked to the 4" and 6"-hydroxyl groups of the 5-glucosyl moiety [PMID 11809447]. Its biosynthesis represents a species-specific variety of the decoration of pelargonin that involves glucosylation and aromatic and aliphatic acylation to increase stability, solubility and color variation of the chromophoric anthocyanins [PMID 10066805] [PMID 10845463]. Anthocyanins are produced in two distinguished sets of reactions, the first one (early-stage) leading to the first stable anthocyanidin, i.e. anthocyanidin-3-O-glucosides and the second one (late-stage) comprising further modification of those compounds such as glycosylation, acylation and methylation. These late-stage reactions are concerned with fine adjustment for a variety of floral color which is diverse and less understood than the steps involved in the early-stage reactions [PMID 10066805] [PMID 10845463]. The decoration of pelargonidin is typical for a variety of plants such as Perilla frutescens, Verbena hybrida, Silene dioica [PMID 10066805] and Dahlia variabilis [PMID 12481098]. Many of the above mentioned plants are characterized by anthocyanins that are intermediately 5-O-glucosylated. Antocyanidins often occur as sophoroside, i.e. a diglucoside that consists of glucose attached to the 2''-O-position of the 3-O-glucose moiety of anthocyanidins. The anthocyanidin that confers the bright blue color to Ipomoea nil (a member of the Convolvulacea) is a sophoroside that forms a complex with several caffeoyl residues, known as Wedding Bells Anthocyanin (HBA). Reddish-brown flowers of dusky mutants of Ipomoea nil contain Heavenly Blue Antocyanin (WBA) representing the most favorite flower hue for Japanese floriculturists [PMID 15842621]. About the pathways: Salvianin Pelargonidin 3-O-β-D-glucoside represents the starting compound that is stepwise converted into bisdemalonylsalvianin, the precursor for the aliphatic acylation with malonyl-CoA. Those reactions involve 5-O-glucosylation [PMID 10066805] and 3-aromatic acylation with caffeic acid [PMID 10845463] which may proceed via two parallel pathway branches. Bisdemalonylsalvianin is further malonylated twice on its 5-O-glucosidic moiety which is carried out by two different regio-specific malonyltransferases [PMID 11598135] [PMID 15165190]. Pelargonidin conjugates The 5-O-glucosylation of anthocyanidin-3-O-glucosides, catalyzed by the anthocyanin 5-O-glucosyltransferase (5-GT) does not significantly change the color of anthocyanins but is important for further modification of anthocyanin molecules [PMID 11905966] [PMID 10066805]. A significant contribution to intensification of color and color shift towards blue is accomplished by aromatic acylation with hydroxycinnamic acids of the anthocyanin molecules due to a bathochromic shift. The enzyme catalyzing this step, anthocyanin 3-O-glucoside-6"-O-acyltransferase has been characterized in Perilla frutescens [PMID 10845463]. The exact metabolic succession of aromatic acylation (C-ring 3-position, A-ring 5-position) of the anthocyanin glucosides (mono-, diglucoside) is not known and may depend on the species involved. The malonylation of anthocyanins, for instance catalyzed by the anthocyanidin 3-O-glucoside-6"-O-malonyltransferase [PMID 12481098] generally occurs under strict regiocontrol during the late stage of their biosynthesis. Other modifications of the anthocyanins involve further glycosylations catalyzed by anthocyanidin 3-O-glucoside-6"-O-rhamnosyltransferase and anthocyanidin 3-O-rutinoside-5-O-glucosyltransferase [PMID 751641]. Anthocyanin sophoroside The crucial step in the formation of anthocyanidin sophoroside as precursors for HBA and WBA in Ipomoea is catalyzed by the anthocyanidin 3-O-glucoside 2-O''-glucosyltransferase (3GGT). The enzyme adds glucose to anthocyanidin 3-glucosides at the 2''-O-position of the glucose moiety forming the corresponding sophorosides. Although the enzyme accepts all three major anthocyanidin 3-O-glucoside, anthocyanidin 3,5-diglucoside are not suitable substrates for the 3GGT [PMID 15842621].
